Taurine and hypotaurine metabolism - Citrobacter youngae
KEGG pathway cyo00430
Organism: Citrobacter youngae (Prokaryotes > Bacteria > Enterobacteria > Citrobacter)
Derived from the reference map by orthology, which does not show that the pathway is active here.
Class: Metabolism > Metabolism of other amino acids

## Phosphate acetyltransferase-acetate kinase pathway, acetyl-CoA => acetate (module M00579, complete in this genome)
1) Acetyl-CoA <=> Acetyl phosphate. Acetyl-CoA + Orthophosphate <=> CoA + Acetyl phosphate (R00230, EC 2.3.1.8). Catalysed by phosphate acetyltransferase: CD187_07675.
2) Acetyl phosphate <=> Acetate. ATP + Acetate <=> ADP + Acetyl phosphate (R00315, EC 2.7.2.1). Catalysed by acetate kinase: CD187_07680.

## Further reactions
* Taurine => 5-L-Glutamyl-taurine. (5-L-Glutamyl)-peptide + Taurine <=> Peptide + 5-L-Glutamyl-taurine (R01687, EC 2.3.2.2). Catalysed by gamma-glutamyltranspeptidase / glutathione hydrolase: CD187_01350.
* Taurine => Aminoacetaldehyde + Sulfite. Taurine + 2-Oxoglutarate + Oxygen <=> Sulfite + Aminoacetaldehyde + Succinate + CO2 (R05320, EC 1.14.11.17). Catalysed by taurine dioxygenase: CD187_18505.

## Modules complete in this genome
* Phosphate acetyltransferase-acetate kinase pathway, acetyl-CoA => acetate (M00579)
